A KEGG organism pathway
Organism: Candidatus Pseudomonas adelgestsugas (Prokaryotes > Bacteria > other Gammaproteobacteria > Pseudomonas)
Derived from the reference map by orthology, which does not show that the pathway is active here.

Reaction sequence 1 (genes listed for only part of it):
1. D-Glucose 1-phosphate => dTDP-glucose. dTTP + D-Glucose 1-phosphate <=> Diphosphate + dTDP-glucose (R02328, EC 2.7.7.24). Catalysed by glucose-1-phosphate thymidylyltransferase: rmlA1 (C3B55_00841).
2. dTDP-glucose => dTDP-4-oxo-6-deoxy-D-glucose. dTDP-glucose <=> dTDP-4-oxo-6-deoxy-D-glucose + H2O (R06513, EC 4.2.1.46). Catalysed by dTDP-glucose 4,6-dehydratase: rffG (C3B55_00152).
3. dTDP-4-oxo-6-deoxy-D-glucose => dTDP-4-dehydro-beta-L-rhamnose. Reaction R06514. No gene is listed for this step.
4. dTDP-4-dehydro-beta-L-rhamnose => dTDP-L-rhamnose. dTDP-L-rhamnose + NADP+ <=> dTDP-4-dehydro-beta-L-rhamnose + NADPH + H+ (R02777, EC 1.1.1.133). Catalysed by dTDP-4-dehydrorhamnose reductase: rfbD (C3B55_00853).

The pathway described above: Polyketide sugar unit biosynthesis - Candidatus Pseudomonas adelgestsugas
KEGG pathway pade00523
Class: Metabolism > Metabolism of terpenoids and polyketides
